CTP biosynthesis via de novo pathway in Amphritea balenae

Class: Pyrimidine metabolism. Proteins placed by automatic annotation (unreviewed entries).

Sub-pathway: UDP from UMP (UMPK route)
Step 1 of 1: UMP kinase (EC 2.7.4.22). Genes: pyrH (EHS89_13600, A0A3P1SN12)
  UMP + ATP = UDP + ADP [RHEA:24400]

Sub-pathway: CTP from UDP
Step 2 of 2: CTP synthase (glutamine hydrolyzing) (EC 6.3.4.2). Genes: pyrG (EHS89_13675, A0A3P1SND0)
  UTP + L-glutamine + ATP + H2O = CTP + L-glutamate + ADP + phosphate + 2 H(+) [RHEA:26426]
  L-glutamine + H2O = L-glutamate + NH4(+) [RHEA:15889]
  UTP + NH4(+) + ATP = CTP + ADP + phosphate + 2 H(+) [RHEA:16597]
